Organism: Chenopodium quinoa
Source: MapMan bin assignment (PLAZA 5.0)

Genes assigned to this bin (3):
- AUR62027114
- AUR62012890
- AUR62027880

MapMan bin: Chromatin organisation > DNA methylation > RNA-directed DNA methylation (RdDM) pathway > downstream SUVH-DNAJ methylation reader complex > chaperone component DNAJ1/2
Identifier: 12.5.1.16.2
Parent bin: Chromatin organisation > DNA methylation > RNA-directed DNA methylation (RdDM) pathway > downstream SUVH-DNAJ methylation reader complex
